# Protein biosynthesis > organelle machinery > plastidial ribosome biogenesis > large ribosomal subunit proteome > component bL32c

Organism: Arabidopsis thaliana
Source: MapMan bin assignment (MapMan store resource 532)

Genes assigned to this bin (1):
- rpl32 (ribosomal protein L32)

Identifier: 17.6.2.2.27
Parent bin: Protein biosynthesis > organelle machinery > plastidial ribosome biogenesis > large ribosomal subunit proteome
